A KEGG organism pathway
Organism: Streptomyces chengbuensis (Prokaryotes > Bacteria > Actinomycetota > Streptomyces)
The steps and any description are KEGG's general ones. This genome's genes are matched to them by orthology.

[Reactions]
di-trans,poly-cis-Undecaprenyl diphosphate => di-trans,poly-cis-Undecaprenyl phosphate. di-trans,poly-cis-Undecaprenyl diphosphate + H2O <=> di-trans,poly-cis-Undecaprenyl phosphate + Orthophosphate (R05627, EC 3.6.1.27). Catalysed by undecaprenyl-diphosphatase: QRN89_04760; undecaprenyl-diphosphatase: QRN89_16495.
UDP-N-acetyl-D-glucosamine + di-trans,poly-cis-Undecaprenyl phosphate => N-Acetyl-alpha-D-glucosaminyl-diphospho-ditrans,octacis-undecaprenol. UDP-N-acetyl-D-glucosamine + di-trans,poly-cis-Undecaprenyl phosphate <=> N-Acetyl-alpha-D-glucosaminyl-diphospho-ditrans,octacis-undecaprenol + UMP (R12859, EC 2.7.8.33). Catalysed by UDP-GlcNAc:undecaprenyl-phosphate/decaprenyl-phosphate GlcNAc-1-phosphate transferase: QRN89_23880.
N-Acetyl-alpha-D-glucosaminyl-diphospho-ditrans,octacis-undecaprenol + UDP-N-acetyl-D-mannosamine => N-Acetyl-beta-D-mannosaminyl-(1->4)-N-acetyl-alpha-D-glucosaminyl-diphospho-ditrans,octacis-undecaprenol. UDP-N-acetyl-D-mannosamine + N-Acetyl-alpha-D-glucosaminyl-diphospho-ditrans,octacis-undecaprenol <=> N-Acetyl-beta-D-mannosaminyl-(1->4)-N-acetyl-alpha-D-glucosaminyl-diphospho-ditrans,octacis-undecaprenol + UDP (R06129, EC 2.4.1.187). Catalysed by N-acetylglucosaminyldiphosphoundecaprenol N-acetyl-beta-D-mannosaminyltransferase: QRN89_28245.

Name of this pathway: Teichoic acid biosynthesis - Streptomyces chengbuensis
KEGG pathway sche00552
Class: Metabolism > Glycan biosynthesis and metabolism
